A KEGG organism pathway
Organism: Neomonachus schauinslandi (Hawaiian monk seal) (Eukaryotes > Animals > Mammals > Carnivora)
Genes are placed on KEGG's reference pathway by orthology. The organism may not use every step.

[Interactions and regulation (reference wiring, genes placed by orthology)]
* Triiodothyronine indirectly inhibits PRKAA2 group (PRKAA2, PRKAA1, PRKAB2, PRKAB1, PRKAG2, PRKAG3, PRKAG1, 110578912 [PRKAG]).
* PRKAA2 group indirectly inhibits L-Noradrenaline.
* L-Noradrenaline activates ADRB3.
* ADRB3 activates 110569839 [GNAS]/110569914 [GNAS].
* 110569839 [GNAS]/110569914 [GNAS] activates ADCY1 group (ADCY1, ADCY2, ADCY3, ADCY4, ADCY5, ADCY6, ADCY7, ADCY8, ADCY9, ADCY10, 110581982 [ADCY10]).
* ADCY1 group activates 3',5'-Cyclic AMP.
* 3',5'-Cyclic AMP activates PRKACB/PRKACA.
* PRKACB/PRKACA activates PLIN1, LIPE, CREB1 group (CREB1, CREB3L4, CREB3L1, CREB3, CREB3L2, CREB3L3, CREB5), KDM3A/KDM3B and MAP3K5 by phosphorylation.
* MAP3K5 activates MAP2K3 by phosphorylation.
* MAP2K3 activates MAPK13 group (MAPK13, MAPK14, MAPK12, MAPK11) by phosphorylation.
* MAPK13 group activates PPARGC1A and ATF2 by phosphorylation.
* PPARGC1A induces expression of UCP1.
* ATF2 induces expression of PPARGC1A, FGF21, ZNF516 and UCP1.
* ZNF516 binds KDM1A.
* KDM3A/KDM3B binds SMARCA2 group (SMARCA2, SMARCA4, SMARCB1, SMARCC1, SMARCC2, SMARCD2, SMARCD3, SMARCD1, SMARCE1, ACTB, ACTG1, ACTL6A, ACTL6B, ARID1A, ARID1B, DPF3, DPF1, 123326181 [SMARCE1]) and PPARG.
* KDM3A/KDM3B induces expression of UCP1.
* SMARCA2 group binds PPARG.
* CREB1 group induces expression of ZNF516 and UCP1.
* PLIN1 acts indirectly on LIPE.
* Anandamide activates CNR1.
* CNR1 inhibits ADCY1 group.
* 2-Arachidonoylglycerol activates CNR1.
* 110575344 [PRDM16]/123323672 [PRDM16] binds ZNF516 and KDM1A.
* Nicotine indirectly inhibits PRKAA2 group.
* Estradiol-17beta indirectly inhibits PRKAA2 group.
* GCG indirectly inhibits PRKAA2 group.
* 110575420 [BMP8] indirectly inhibits PRKAA2 group.
* Fatty acid activates UCP1.
* FGF21 activates FGFR1.
* FGFR1 activates FRS2.
* FRS2 activates GRB2.
* GRB2 activates SOS1/SOS2.
* SOS1/SOS2 activates HRAS group (HRAS, KRAS, NRAS, 123323805 [HRAS]).
* HRAS group indirectly activates RPS6KA3 group (RPS6KA3, RPS6KA1, RPS6KA6, RPS6KA2).
* RPS6KA3 group inhibits TSC1/110588066 [TSC2]/123323688 [TSC2] by phosphorylation.
* TSC1/110588066 [TSC2]/123323688 [TSC2] inhibits RHEB.
* RHEB activates RPTOR, MTOR and MLST8.
* MTOR binds MLST8.
* MTOR activates RPS6KB2/RPS6KB1 by phosphorylation.
* RPS6KB2/RPS6KB1 activates RPS6 group (RPS6, 110571790 [RP-S6e], 110578445 [RP-S6e], 110582265 [RP-S6e]) by phosphorylation.
* RPS6 group induces expression of UCP1 and FGF21.
* RPTOR binds MTOR.
* KLB binds FGFR1.
* NPR1 activates 3',5'-Cyclic GMP.
* 3',5'-Cyclic GMP activates PRKG1/PRKG2.
* PRKG1/PRKG2 activates PLIN1, LIPE and MAPK13 group by phosphorylation.
* AKT1S1 inhibits RPTOR and MTOR.

[Genes]
* SDHA (110577684): succinate dehydrogenase [ubiquinone] flavoprotein subunit, mitochondrial isoform X1 [K00234; EC 1.3.5.1]
* SDHB (110575148): succinate dehydrogenase [ubiquinone] iron-sulfur subunit, mitochondrial isoform X1 [K00235; EC 1.3.5.1]
* SDHC (110573521): succinate dehydrogenase cytochrome b560 subunit, mitochondrial isoform X1 [K00236]
* 110582689: succinate dehydrogenase (ubiquinone) cytochrome b560 subunit [K00236]
* SDHD (110586328): succinate dehydrogenase [ubiquinone] cytochrome b small subunit, mitochondrial isoform X1 [K00237]
* 110590331: ubiquinol-cytochrome c reductase iron-sulfur subunit [K00411; EC 7.1.1.8]
* 110578997: ubiquinol-cytochrome c reductase cytochrome c1 subunit [K00413]
* 110577574: ubiquinol-cytochrome c reductase core subunit 1 [K00414]
* 110577487: ubiquinol-cytochrome c reductase core subunit 2 [K00415]
* 110575016: ubiquinol-cytochrome c reductase subunit 6 [K00416]
* 110576985: ubiquinol-cytochrome c reductase subunit 7 [K00417]
* 110578709: ubiquinol-cytochrome c reductase subunit 7 [K00417]
* 110579043: ubiquinol-cytochrome c reductase subunit 7 [K00417]
* 110585923: ubiquinol-cytochrome c reductase subunit 7 [K00417]
* 110593661: ubiquinol-cytochrome c reductase subunit 7 [K00417]
* 110574791: ubiquinol-cytochrome c reductase subunit 8 [K00418]
* 110591028: ubiquinol-cytochrome c reductase subunit 8 [K00418]
* 110592411: ubiquinol-cytochrome c reductase subunit 9 [K00419]
* 110593793: ubiquinol-cytochrome c reductase subunit 10 [K00420]
* MGLL (110585123): monoglyceride lipase isoform X1 [K01054; EC 3.1.1.23]
* ACSL4 (110570546): long-chain-fatty-acid--CoA ligase 4 isoform X1 [K01897; EC 6.2.1.3]
* ACSL1 (110584237): long-chain-fatty-acid--CoA ligase 1 isoform X1 [K01897; EC 6.2.1.3]
* ACSL5 (110589571): long-chain-fatty-acid--CoA ligase 5 [K01897; EC 6.2.1.3]
* ACSL6 (110591300): long-chain-fatty-acid--CoA ligase 6 isoform X1 [K01897; EC 6.2.1.3]
* ACSL3 (110591788): LOW QUALITY PROTEIN: long-chain-fatty-acid--CoA ligase 3 [K01897; EC 6.2.1.3]
* ATP5PB (110580551): ATP synthase F(0) complex subunit B1, mitochondrial [K02127]
* ATP5MC2 (110577448): ATP synthase F(0) complex subunit C2, mitochondrial isoform X2 [K02128]
* 110581177: F-type H+-transporting ATPase subunit c [K02128]
* 110582960: F-type H+-transporting ATPase subunit c [K02128]
* 110583089: F-type H+-transporting ATPase subunit c [K02128]
* ATP5MC3 (110591855): ATP synthase F(0) complex subunit C3, mitochondrial [K02128]
* 110592221: F-type H+-transporting ATPase subunit c [K02128]
* ATP5MC1 (110592852): ATP synthase F(0) complex subunit C1, mitochondrial [K02128]
* ATP5ME (110569796): ATP synthase subunit e, mitochondrial [K02129]
* 110569961: F-type H+-transporting ATPase subunit f [K02130]
* 110570678: F-type H+-transporting ATPase subunit f [K02130]
* 110571185: F-type H+-transporting ATPase subunit f [K02130]
* 110571234: F-type H+-transporting ATPase subunit f [K02130]
* 110576725: F-type H+-transporting ATPase subunit f [K02130]
* 110577962: F-type H+-transporting ATPase subunit f [K02130]
* 110579754: F-type H+-transporting ATPase subunit f [K02130]
* 110591123: F-type H+-transporting ATPase subunit f [K02130]
* 110591759: F-type H+-transporting ATPase subunit f [K02130]
* ATP5MF (123323161): ATP synthase subunit f, mitochondrial isoform X2 [K02130]
* ATP5PF (110570123): ATP synthase-coupling factor 6, mitochondrial isoform X2 [K02131]
* 110572629: F-type H+-transporting ATPase subunit 6 [K02131]
* 110577120: F-type H+-transporting ATPase subunit 6 [K02131]
* 110579854: F-type H+-transporting ATPase subunit 6 [K02131]
* 110580212: F-type H+-transporting ATPase subunit 6 [K02131]
* 110587929: F-type H+-transporting ATPase subunit 6 [K02131]
* 110587937: F-type H+-transporting ATPase subunit 6 [K02131]
* 110589287: F-type H+-transporting ATPase subunit 6 [K02131]
* 110589650: F-type H+-transporting ATPase subunit 6 [K02131]
* ATP5F1A (110577084): ATP synthase subunit alpha, mitochondrial isoform X1 [K02132]
* ATP5F1B (110577765): ATP synthase subunit beta, mitochondrial [K02133; EC 7.1.2.2]
* ATP5F1D (110593995): ATP synthase subunit delta, mitochondrial [K02134]
* ATP5F1E (110569835): ATP synthase subunit epsilon, mitochondrial [K02135]
* 110573405: F-type H+-transporting ATPase subunit epsilon [K02135]
* 110578633: F-type H+-transporting ATPase subunit gamma [K02136]
* ATP5F1C (110586565): ATP synthase subunit gamma, mitochondrial isoform X1 [K02136]
* ATP5PO (110570015): ATP synthase subunit O, mitochondrial [K02137]
* 110572326: F-type H+-transporting ATPase subunit d [K02138]
* ATP5PD (110572615): ATP synthase subunit d, mitochondrial [K02138]
* 110589959: F-type H+-transporting ATPase subunit d [K02138]
* 110584808: F-type H+-transporting ATPase subunit g [K02140]
* ATP5MG (110586128): ATP synthase subunit g, mitochondrial [K02140]
* 110589262: F-type H+-transporting ATPase subunit g [K02140]
* 110584592: protoheme IX farnesyltransferase, mitochondrial [K02257; EC 2.5.1.141]
* 110592816: cytochrome c oxidase assembly protein COX11, mitochondrial isoform X1 [K02258]
* COX15 (110589237): cytochrome c oxidase assembly protein COX15 homolog isoform X1 [K02259; EC 1.17.99.9]
* 110582475: cytochrome c oxidase copper chaperone [K02260]
* 110575607: cytochrome c oxidase subunit 4 [K02263]
* 110579539: cytochrome c oxidase subunit 4 [K02263]
* 110586371: cytochrome c oxidase subunit 4 [K02263]
* 110589382: cytochrome c oxidase subunit 4 [K02263]
* 110594193: cytochrome c oxidase subunit 4 [K02263]
* 110583791: cytochrome c oxidase subunit 5a [K02264]
* 110574024: cytochrome c oxidase subunit 5b [K02265]
* 110590484: cytochrome c oxidase subunit 5b [K02265]
* 110578665: cytochrome c oxidase subunit 6a [K02266]
* 110580218: cytochrome c oxidase subunit 6a [K02266]
* 110585318: cytochrome c oxidase subunit 6a [K02266]
* 110585549: cytochrome c oxidase subunit 6a [K02266]
* 110585947: cytochrome c oxidase subunit 6a [K02266]
* 110589771: cytochrome c oxidase subunit 6a [K02266]
* 110592483: cytochrome c oxidase subunit 6a [K02266]
* 110573684: cytochrome c oxidase subunit 6b [K02267]
* 110583483: cytochrome c oxidase subunit 6b [K02267]
* 110590161: cytochrome c oxidase subunit 6b [K02267]
* 110591870: cytochrome c oxidase subunit 6b [K02267]
* 110585078: cytochrome c oxidase subunit 6c [K02268]
* 110593289: cytochrome c oxidase subunit 6c [K02268]
* 110583520: cytochrome c oxidase subunit 7a [K02270]
* COX7A2L (110587283): cytochrome c oxidase subunit 7a [K02270]
* 110590162: cytochrome c oxidase subunit 7a [K02270]
* 110592553: cytochrome c oxidase subunit 7a [K02270]
* 110578761: cytochrome c oxidase subunit 7b [K02271]
* 110590872: cytochrome c oxidase subunit 7b [K02271]
* 110578029: cytochrome c oxidase subunit 7c [K02272]
* 110584241: cytochrome c oxidase subunit 7c [K02272]
* 110589106: cytochrome c oxidase subunit 7c [K02272]
* 110575931: cytochrome c oxidase subunit 8 [K02273]
* 110576915: cytochrome c oxidase subunit 8 [K02273]
* 110589450: cytochrome c oxidase subunit 8 [K02273]
* 110590815: cytochrome c oxidase subunit 8 [K02273]
* HRAS (110582206): GTPase HRas isoform X1 [K02833]
* 123323805: GTPase HRas-like [K02833]
* 110571790: 40S ribosomal protein S6-like [K02991]
* RPS6 (110573840): 40S ribosomal protein S6 [K02991]
* 110578445: LOW QUALITY PROTEIN: 40S ribosomal protein S6-like [K02991]
* 110582265: LOW QUALITY PROTEIN: 40S ribosomal protein S6-like [K02991]
* SOS1 (110587156): son of sevenless homolog 1 isoform X1 [K03099]
* SOS2 (110590530): son of sevenless homolog 2 isoform X1 [K03099]
* NDUFS1 (110591803): NADH-ubiquinone oxidoreductase 75 kDa subunit, mitochondrial isoform X1 [K03934; EC 7.1.1.2]
* NDUFS2 (110573390): NADH dehydrogenase [ubiquinone] iron-sulfur protein 2, mitochondrial isoform X1 [K03935; EC 7.1.1.2]
* NDUFS3 (110576300): NADH dehydrogenase [ubiquinone] iron-sulfur protein 3, mitochondrial [K03936; EC 7.1.1.2]
* 110570042: NADH dehydrogenase (ubiquinone) Fe-S protein 4 [K03937]
* 110580048: NADH dehydrogenase (ubiquinone) Fe-S protein 4 [K03937]
* NDUFS4 (110586598): NADH dehydrogenase [ubiquinone] iron-sulfur protein 4, mitochondrial [K03937]
* NDUFS5 (110574926): NADH dehydrogenase [ubiquinone] iron-sulfur protein 5 isoform X1 [K03938]
* 110586743: NADH dehydrogenase (ubiquinone) Fe-S protein 5 [K03938]
* 110591634: NADH dehydrogenase (ubiquinone) Fe-S protein 5 [K03938]
* NDUFS6 (110577698): NADH dehydrogenase [ubiquinone] iron-sulfur protein 6, mitochondrial [K03939]
* NDUFS7 (110593830): NADH dehydrogenase [ubiquinone] iron-sulfur protein 7, mitochondrial isoform X1 [K03940; EC 7.1.1.2]
* NDUFS8 (110576057): NADH dehydrogenase [ubiquinone] iron-sulfur protein 8, mitochondrial [K03941; EC 7.1.1.2]
* NDUFV1 (110576051): NADH dehydrogenase [ubiquinone] flavoprotein 1, mitochondrial isoform X1 [K03942; EC 7.1.1.2]
* NDUFV2 (110579816): NADH dehydrogenase [ubiquinone] flavoprotein 2, mitochondrial [K03943; EC 7.1.1.2]
* NDUFV3 (110571047): NADH dehydrogenase [ubiquinone] flavoprotein 3, mitochondrial isoform X1 [K03944]
* 110571899: NADH dehydrogenase (ubiquinone) 1 alpha subcomplex subunit 1 [K03945]
* 110572549: NADH dehydrogenase (ubiquinone) 1 alpha subcomplex subunit 1 [K03945]
* NDUFA1 (110576912): NADH dehydrogenase [ubiquinone] 1 alpha subcomplex subunit 1 [K03945]
* 110582412: NADH dehydrogenase (ubiquinone) 1 alpha subcomplex subunit 1 [K03945]
* 110584754: NADH dehydrogenase (ubiquinone) 1 alpha subcomplex subunit 1 [K03945]
* 110592684: NADH dehydrogenase (ubiquinone) 1 alpha subcomplex subunit 1 [K03945]
* NDUFA2 (110591153): NADH dehydrogenase [ubiquinone] 1 alpha subcomplex subunit 2 [K03946]
* 110591967: NADH dehydrogenase (ubiquinone) 1 alpha subcomplex subunit 2 [K03946]
* 110570654: NADH dehydrogenase (ubiquinone) 1 alpha subcomplex subunit 3 [K03947]
* NDUFA3 (110573770): NADH dehydrogenase [ubiquinone] 1 alpha subcomplex subunit 3 [K03947]
* 110579713: NADH dehydrogenase (ubiquinone) 1 alpha subcomplex subunit 3 [K03947]
* 110582963: NADH dehydrogenase (ubiquinone) 1 alpha subcomplex subunit 3 [K03947]
* 110586292: NADH dehydrogenase (ubiquinone) 1 alpha subcomplex subunit 3 [K03947]
* 110593497: NADH dehydrogenase (ubiquinone) 1 alpha subcomplex subunit 3 [K03947]
* 110575375: NADH dehydrogenase (ubiquinone) 1 alpha subcomplex subunit 4 [K03948]
* 110577241: NADH dehydrogenase (ubiquinone) 1 alpha subcomplex subunit 4 [K03948]
* COXFA4L2 (110577843): NADH dehydrogenase [ubiquinone] 1 alpha subcomplex subunit 4-like 2 [K03948]
* COXFA4 (110579997): cytochrome c oxidase subunit NDUFA4 [K03948]
* 110581310: NADH dehydrogenase (ubiquinone) 1 alpha subcomplex subunit 4 [K03948]
* 110581959: NADH dehydrogenase (ubiquinone) 1 alpha subcomplex subunit 4 [K03948]
* 110582576: NADH dehydrogenase (ubiquinone) 1 alpha subcomplex subunit 4 [K03948]
* 110586505: NADH dehydrogenase (ubiquinone) 1 alpha subcomplex subunit 4 [K03948]
* 110588141: NADH dehydrogenase (ubiquinone) 1 alpha subcomplex subunit 4 [K03948]
* 110589627: NADH dehydrogenase (ubiquinone) 1 alpha subcomplex subunit 4 [K03948]
* 110583500: NADH dehydrogenase (ubiquinone) 1 alpha subcomplex subunit 5 [K03949]
* NDUFA5 (110588918): NADH dehydrogenase [ubiquinone] 1 alpha subcomplex subunit 5 isoform X1 [K03949]
* 110591111: NADH dehydrogenase (ubiquinone) 1 alpha subcomplex subunit 5 [K03949]
* NDUFA6 (110578245): NADH dehydrogenase [ubiquinone] 1 alpha subcomplex subunit 6 [K03950]
* NDUFA7 (110593707): NADH dehydrogenase [ubiquinone] 1 alpha subcomplex subunit 7 isoform X2 [K03951]
* NDUFA8 (110581447): NADH dehydrogenase [ubiquinone] 1 alpha subcomplex subunit 8 [K03952]
* 110584080: NADH dehydrogenase (ubiquinone) 1 alpha subcomplex subunit 8 [K03952]
* 110590930: NADH dehydrogenase (ubiquinone) 1 alpha subcomplex subunit 8 [K03952]
* NDUFA9 (110580751): NADH dehydrogenase [ubiquinone] 1 alpha subcomplex subunit 9, mitochondrial [K03953]
* NDUFA10 (110570906): NADH dehydrogenase [ubiquinone] 1 alpha subcomplex subunit 10, mitochondrial [K03954]
* NDUFAB1 (110577521): acyl carrier protein, mitochondrial [K03955]
* NDUFA11 (110593925): NADH dehydrogenase [ubiquinone] 1 alpha subcomplex subunit 11 [K03956]
* NDUFB1 (110571749): NADH dehydrogenase [ubiquinone] 1 beta subcomplex subunit 1 [K03957]
* 123323387: NADH dehydrogenase (ubiquinone) 1 beta subcomplex subunit 1 [K03957]
* 123323596: NADH dehydrogenase (ubiquinone) 1 beta subcomplex subunit 1 [K03957]
* 123324034: NADH dehydrogenase (ubiquinone) 1 beta subcomplex subunit 1 [K03957]
* 123324583: NADH dehydrogenase (ubiquinone) 1 beta subcomplex subunit 1 [K03957]
* 123324840: NADH dehydrogenase (ubiquinone) 1 beta subcomplex subunit 1 [K03957]
* 123325710: NADH dehydrogenase (ubiquinone) 1 beta subcomplex subunit 1 [K03957]
* NDUFB2 (110582840): NADH dehydrogenase [ubiquinone] 1 beta subcomplex subunit 2, mitochondrial [K03958]
* NDUFB3 (110591923): NADH dehydrogenase [ubiquinone] 1 beta subcomplex subunit 3 [K03959]
* NDUFB4 (110582519): NADH dehydrogenase [ubiquinone] 1 beta subcomplex subunit 4 [K03960]
* 110592724: NADH dehydrogenase (ubiquinone) 1 beta subcomplex subunit 4 [K03960]
* NDUFB5 (110582472): NADH dehydrogenase [ubiquinone] 1 beta subcomplex subunit 5, mitochondrial isoform X1 [K03961]
* NDUFB6 (110581859): NADH dehydrogenase [ubiquinone] 1 beta subcomplex subunit 6 isoform X1 [K03962]
* NDUFB7 (110593783): NADH dehydrogenase [ubiquinone] 1 beta subcomplex subunit 7 [K03963]
* NDUFB8 (110589289): NADH dehydrogenase [ubiquinone] 1 beta subcomplex subunit 8, mitochondrial isoform X1 [K03964]
* NDUFB9 (110579240): NADH dehydrogenase [ubiquinone] 1 beta subcomplex subunit 9 isoform X1 [K03965]
* 110584316: NADH dehydrogenase (ubiquinone) 1 beta subcomplex subunit 9 [K03965]
* 110587978: NADH dehydrogenase (ubiquinone) 1 beta subcomplex subunit 10 [K03966]
* 123323649: NADH dehydrogenase (ubiquinone) 1 beta subcomplex subunit 10 [K03966]
* 110570505: NADH dehydrogenase (ubiquinone) 1 subunit C1 [K03967]
* NDUFC1 (110571228): NADH dehydrogenase [ubiquinone] 1 subunit C1, mitochondrial [K03967]
* 110572508: NADH dehydrogenase (ubiquinone) 1 subunit C1 [K03967]
* 110589489: NADH dehydrogenase (ubiquinone) 1 subunit C1 [K03967]
* NDUFC2 (110593480): NADH dehydrogenase [ubiquinone] 1 subunit C2 isoform X1 [K03968]
* ADRB3 (110573082): beta-3 adrenergic receptor isoform X1 [K04143]
* CNR1 (110583442): cannabinoid receptor 1 isoform X1 [K04277]
* PRKACB (110580659): cAMP-dependent protein kinase catalytic subunit beta [K04345; EC 2.7.11.11]
* PRKACA (110594123): cAMP-dependent protein kinase catalytic subunit alpha isoform X1 [K04345; EC 2.7.11.11]
* FGFR1 (110573154): fibroblast growth factor receptor 1 isoform X2 [K04362; EC 2.7.10.1]
* GRB2 (110572604): growth factor receptor-bound protein 2 [K04364]
* RPS6KA3 (110573590): ribosomal protein S6 kinase alpha-3 [K04373; EC 2.7.11.1]
* RPS6KA1 (110575189): ribosomal protein S6 kinase alpha-1 isoform X1 [K04373; EC 2.7.11.1]
* RPS6KA6 (110581190): ribosomal protein S6 kinase alpha-6 [K04373; EC 2.7.11.1]
* RPS6KA2 (110583155): ribosomal protein S6 kinase alpha-2 isoform X1 [K04373; EC 2.7.11.1]
* MAP3K5 (110583064): mitogen-activated protein kinase kinase kinase 5 [K04426; EC 2.7.11.25]
* MAP2K3 (110584435): dual specificity mitogen-activated protein kinase kinase 3 [K04432; EC 2.7.12.2]
* MAPK13 (110575614): mitogen-activated protein kinase 13 isoform X1 [K04441; EC 2.7.11.24]
* MAPK14 (110575674): mitogen-activated protein kinase 14 isoform X1 [K04441; EC 2.7.11.24]
* MAPK12 (110578302): mitogen-activated protein kinase 12 isoform X1 [K04441; EC 2.7.11.24]
* MAPK11 (110578303): mitogen-activated protein kinase 11 isoform X1 [K04441; EC 2.7.11.24]
* ATF2 (110592390): cyclic AMP-dependent transcription factor ATF-2 isoform X1 [K04450]
* 110569839: neuroendocrine secretory protein 55 [K04632]
* 110569914: guanine nucleotide-binding protein G(s) subunit alpha isoforms XLas isoform X1 [K04632]
* RPS6KB2 (110576039): ribosomal protein S6 kinase beta-2 isoform X2 [K04688; EC 2.7.11.1]
* RPS6KB1 (110592787): ribosomal protein S6 kinase beta-1 isoform X1 [K04688; EC 2.7.11.1]
* GCG (110592207): glucagon [K05259]
* ACTB (110572001): actin, cytoplasmic 1 [K05692]
* ACTG1 (110572558): actin, cytoplasmic 2 [K05692]
* CREB1 (110592296): cyclic AMP-responsive element-binding protein 1 isoform X2 [K05870]
* LIPE (110586439): hormone-sensitive lipase isoform X1 [K07188; EC 3.1.1.79]
* PRKAA2 (110575074): 5'-AMP-activated protein kinase catalytic subunit alpha-2 [K07198; EC 2.7.11.31]
* PRKAA1 (110586258): 5'-AMP-activated protein kinase catalytic subunit alpha-1 isoform X1 [K07198; EC 2.7.11.31]
* PRKAB2 (110578575): 5'-AMP-activated protein kinase subunit beta-2 [K07199]
* PRKAB1 (110592435): 5'-AMP-activated protein kinase subunit beta-1 [K07199]
* 110578912: LOW QUALITY PROTEIN: 5'-AMP-activated protein kinase subunit gamma-1-like [K07200]
* PRKAG2 (110582946): 5'-AMP-activated protein kinase subunit gamma-2 isoform X1 [K07200]
* PRKAG3 (110591932): 5'-AMP-activated protein kinase subunit gamma-3 [K07200]
* PRKAG1 (110593646): 5'-AMP-activated protein kinase subunit gamma-1 isoform X2 [K07200]
* PPARGC1A (110571302): peroxisome proliferator-activated receptor gamma coactivator 1-alpha isoform X1 [K07202]
* MTOR (110575132): serine/threonine-protein kinase mTOR isoform X1 [K07203; EC 2.7.11.1]
* RPTOR (110572566): regulatory-associated protein of mTOR isoform X1 [K07204]
* TSC1 (110581464): hamartin isoform X1 [K07206]
* 110588066: tuberin [K07207]
* 123323688: tuberin-like [K07207]
* RHEB (110582977): GTP-binding protein Rheb [K07208]
* PRKG1 (110585983): cGMP-dependent protein kinase 1 isoform X1 [K07376; EC 2.7.11.12]
* KRAS (110580861): GTPase KRas isoform X1 [K07827]
* NRAS (110580342): GTPase NRas [K07828]
* ADCY1 (110592662): adenylate cyclase type 1 [K08041; EC 4.6.1.1]
* ADCY2 (110591563): adenylate cyclase type 2 [K08042; EC 4.6.1.1]
* ADCY3 (110587205): adenylate cyclase type 3 isoform X1 [K08043; EC 4.6.1.1]
* ADCY4 (110585498): adenylate cyclase type 4 [K08044; EC 4.6.1.1]
* ADCY5 (110582647): adenylate cyclase type 5 [K08045; EC 4.6.1.1]
* ADCY6 (110593651): adenylate cyclase type 6 [K08046; EC 4.6.1.1]
* ADCY7 (110593510): adenylate cyclase type 7 [K08047; EC 4.6.1.1]
* ADCY8 (110578940): adenylate cyclase type 8 [K08048; EC 4.6.1.1]
* ADCY9 (110588085): adenylate cyclase type 9 [K08049; EC 4.6.1.1]
* MLST8 (110587851): target of rapamycin complex subunit LST8 isoform X1 [K08266]
* PPARG (110585024): peroxisome proliferator-activated receptor gamma isoform X2 [K08530]
* CPT1A (110576386): carnitine O-palmitoyltransferase 1, liver isoform isoform X1 [K08765; EC 2.3.1.21]
* CPT2 (110575297): carnitine O-palmitoyltransferase 2, mitochondrial isoform X1 [K08766; EC 2.3.1.21]
* PLIN1 (110572197): perilipin-1 [K08768]
* UCP1 (110571220): solute carrier family 25 (mitochondrial uncoupling protein), member 7 [K08769]
* NDUFAF3 (110577643): NADH dehydrogenase [ubiquinone] 1 alpha subcomplex assembly factor 3 [K09008]
* CREB5 (110580150): cyclic AMP-responsive element-binding protein 5 [K09047]
* CREB3L4 (110573501): cyclic AMP-responsive element-binding protein 3-like protein 4 [K09048]
* CREB3L1 (110575757): cyclic AMP-responsive element-binding protein 3-like protein 1 [K09048]
* CREB3 (110581463): cyclic AMP-responsive element-binding protein 3 isoform X2 [K09048]
* CREB3L2 (110582887): cyclic AMP-responsive element-binding protein 3-like protein 2 [K09048]
* CREB3L3 (110593955): cyclic AMP-responsive element-binding protein 3-like protein 3 [K09048]
* ADCY10 (110574041): adenylate cyclase type 10 isoform X2 [K11265; EC 4.6.1.1]
* 110581982: adenylate cyclase 10 [K11265; EC 4.6.1.1]
* ACTL6A (110582325): actin-like protein 6A isoform X1 [K11340]
* NDUFB11 (110571484): NADH dehydrogenase [ubiquinone] 1 beta subcomplex subunit 11, mitochondrial [K11351]
* NDUFA12 (110578015): NADH dehydrogenase [ubiquinone] 1 alpha subcomplex subunit 12 [K11352]
* 110586873: NADH dehydrogenase (ubiquinone) 1 alpha subcomplex subunit 12 [K11352]
* NDUFA13 (110574391): NADH dehydrogenase [ubiquinone] 1 alpha subcomplex subunit 13 [K11353]
* SIRT6 (110593852): NAD-dependent protein deacetylase sirtuin-6 isoform X1 [K11416; EC 2.3.1.286]
* KDM1A (110575168): lysine-specific histone demethylase 1A isoform X1 [K11450; EC 1.14.99.66]
* SMARCA2 (110584333): probable global transcription activator SNF2L2 [K11647; EC 5.6.2.-]
* SMARCA4 (110593821): transcription activator BRG1 isoform X1 [K11647; EC 5.6.2.-]
* SMARCB1 (110578397): SWI/SNF-related matrix-associated actin-dependent regulator of chromatin subfamily B member 1 isoform X1 [K11648]
* SMARCC1 (110577578): SWI/SNF complex subunit SMARCC1 isoform X1 [K11649]
* SMARCC2 (110577790): SWI/SNF complex subunit SMARCC2 [K11649]
* SMARCD2 (110570463): SWI/SNF-related matrix-associated actin-dependent regulator of chromatin subfamily D member 2 [K11650]
* SMARCD3 (110582856): SWI/SNF-related matrix-associated actin-dependent regulator of chromatin subfamily D member 3 [K11650]
* SMARCD1 (110593652): SWI/SNF-related matrix-associated actin-dependent regulator of chromatin subfamily D member 1 isoform X1 [K11650]
* SMARCE1 (110592783): SWI/SNF-related matrix-associated actin-dependent regulator of chromatin subfamily E member 1 [K11651]
* 123326181: SWI/SNF-related matrix-associated actin-dependent regulator of chromatin subfamily E member 1-like [K11651]
* ACTL6B (110571880): actin-like protein 6B [K11652]
* ARID1A (110575190): LOW QUALITY PROTEIN: AT-rich interactive domain-containing protein 1A [K11653]
* ARID1B (110583450): AT-rich interactive domain-containing protein 1B [K11653]
* NPR1 (110573382): atrial natriuretic peptide receptor 1 [K12323; EC 4.6.1.2]
* NPPA (110574671): natriuretic peptides A [K12334]
* NPPB (110574672): natriuretic peptide B [K12335]
* FRS2 (110570557): fibroblast growth factor receptor substrate 2 [K12461]
* SLC25A20 (110577645): solute carrier family 25 (mitochondrial carnitine/acylcarnitine transporter), member 20 [K15109]
* KDM3A (110587551): lysine-specific demethylase 3A isoform X1 [K15601; EC 1.14.11.65]
* KDM3B (110590916): lysine-specific demethylase 3B [K15601; EC 1.14.11.65]
* AKT1S1 (110577702): proline-rich AKT1 substrate 1 [K16184]
* 110575420: bone morphogenetic protein 8B [K16622]
* PNPLA2 (110580667): patatin-like phospholipase domain-containing protein 2 [K16816; EC 3.1.1.3]
* 110591478: cytochrome c oxidase assembly protein COX18, mitochondrial isoform X1 [K17797]
* NDUFAF1 (110585428): complex I intermediate-associated protein 30, mitochondrial [K18159]
* NDUFAF2 (110591068): NADH dehydrogenase [ubiquinone] 1 alpha subcomplex assembly factor 2 [K18160]
* 110576689: NADH dehydrogenase [ubiquinone] 1 alpha subcomplex assembly factor 4-like [K18161]
* NDUFAF4 (110583362): NADH dehydrogenase [ubiquinone] 1 alpha subcomplex assembly factor 4 [K18161]
* 110577411: arginine-hydroxylase NDUFAF5, mitochondrial-like [K18162; EC 2.1.1.-]
* NDUFAF5 (110589985): arginine-hydroxylase NDUFAF5, mitochondrial [K18162; EC 2.1.1.-]
* NDUFAF6 (110578704): NADH dehydrogenase (ubiquinone) complex I, assembly factor 6 isoform X2 [K18163]
* NDUFAF7 (110587222): protein arginine methyltransferase NDUFAF7, mitochondrial isoform X1 [K18164]
* 110592670: LOW QUALITY PROTEIN: cytochrome c oxidase assembly factor 1 homolog [K18173]
* 110573217: cytochrome c oxidase assembly factor 3 homolog, mitochondrial [K18175]
* 110593484: cytochrome c oxidase assembly factor 4 homolog, mitochondrial [K18177]
* 110590388: cytochrome c oxidase assembly factor 5 [K18178]
* 110586026: cytochrome c oxidase assembly factor 6 homolog isoform X1 [K18179]
* 110592673: cytochrome c oxidase assembly factor 6 homolog [K18179]
* 110575051: cytochrome c oxidase assembly factor 7 [K18180]
* 110593607: cytochrome c oxidase assembly protein COX14 [K18181]
* 110571618: cytochrome c oxidase assembly protein COX16 homolog, mitochondrial [K18182]
* 110571955: cytochrome c oxidase assembly protein COX19 isoform X1 [K18183]
* 110580219: cytochrome c oxidase assembly protein COX20, mitochondrial isoform X1 [K18184]
* 110589372: cytochrome c oxidase assembly protein COX20, mitochondrial-like [K18184]
* PRKG2 (110591456): cGMP-dependent protein kinase 2 [K19477; EC 2.7.11.12]
* CPT1B (110578311): carnitine O-palmitoyltransferase 1, muscle isoform isoform X1 [K19523; EC 2.3.1.21]
* CPT1C (110572887): carnitine O-palmitoyltransferase 1, brain isoform isoform X1 [K19524; EC 2.3.1.21]
* DPF3 (110571427): LOW QUALITY PROTEIN: zinc finger protein DPF3 [K22198]
* DPF1 (110590271): zinc finger protein neuro-d4 isoform X1 [K22198]
* KLB (110590836): beta-klotho [K22404]
* 110575344: histone-lysine N-methyltransferase PRDM16 [K22410; EC 2.1.1.367]
* 123323672: histone-lysine N-methyltransferase PRDM16 [K22410; EC 2.1.1.367]
* ZNF516 (123326632): zinc finger protein 516 [K22411]
* FGF21 (110572846): LOW QUALITY PROTEIN: fibroblast growth factor 21 [K22429]
* NDUFAF8 (110572563): NADH dehydrogenase [ubiquinone] 1 alpha subcomplex assembly factor 8 isoform X2 [K24726]

The pathway described above: Thermogenesis - Neomonachus schauinslandi (Hawaiian monk seal)
KEGG pathway nsu04714
Class: Organismal Systems > Environmental adaptation
